AMP biosynthesis via de novo pathway in Penicillium antarcticum

Class: Purine metabolism. Proteins placed by automatic annotation (unreviewed entries).

Sub-pathway: AMP from IMP
Step 1 of 2: adenylosuccinate synthase (EC 6.3.4.4). Genes: PENANT_c011G10613 (A0A1V6Q6X7)
  IMP + L-aspartate + GTP = N(6)-(1,2-dicarboxyethyl)-AMP + GDP + phosphate + 2 H(+) [RHEA:15753]
Step 2 of 2: adenylosuccinate lyase (EC 4.3.2.2). Genes: PENANT_c026G07900 (A0A1V6PX85)
  (2S)-2-[5-amino-1-(5-phospho-beta-D-ribosyl)imidazole-4-carboxamido]succinate = 5-amino-1-(5-phospho-beta-D-ribosyl)imidazole-4-carboxamide + fumarate [RHEA:23920]
  N(6)-(1,2-dicarboxyethyl)-AMP = fumarate + AMP [RHEA:16853]
